L-cysteine biosynthesis in Planococcus donghaensis

Class: Amino-acid biosynthesis. Proteins placed by automatic annotation (unreviewed entries).

Sub-pathway: L-cysteine from L-serine
Step 1 of 2: serine O-acetyltransferase (EC 2.3.1.30). Genes: BCM40_15620 (A0A1C7EMY7)
  L-serine + acetyl-CoA = O-acetyl-L-serine + CoA [RHEA:24560]
Step 2 of 2: cysteine synthase (EC 2.5.1.47). Genes: BCM40_12235 (A0A1C7EJC1), BCM40_15775 (A0A1C7EM26)
  O-acetyl-L-serine + hydrogen sulfide = L-cysteine + acetate [RHEA:14829]
